One subsystem of EMBL GEMs Flavobacterium soli DSM 19725, a genome-scale metabolic model of Flavobacterium soli DSM 19725: 4 reactions and 2 genes.
The model file names no subsystems; reactions are grouped by the subsystem or pathway that their identifiers have in BiGG, VMH, KEGG or MetaCyc, so a group may be only a fragment of its pathway.

- Glycolate + O2 => Glyoxylate + Hydrogen peroxide in the cytosol. Glycolate oxidase (EC 1.1.3.15), encoded by WP_035695038.1.
- Glyoxylate + H2O + NAD+ => 2 H+ + NADH + Oxalate in the cytosol. Glyoxylate oxidase, no gene assigned.
- Glyoxylate + L-Serine <=> Glycine + Hydroxypyruvate in the cytosol. Serine-glyoxilate aminotransferase (EC 2.6.1.45), no gene assigned.
- Glycine + H2O + O2 => Glyoxylate + Hydrogen peroxide + Ammonium in the cytosol. Glycine oxidase (EC 1.4.3.19, 1.4.3.3), encoded by WP_026704090.1.

Genes: WP_035695038.1, WP_026704090.1

Subsystem: Glyoxylate and dicarboxylate metabolism